Aminoacyl-tRNA biosynthesis - Hemicordylus capensis (graceful crag lizard)
KEGG pathway hcg00970
Organism: Hemicordylus capensis (graceful crag lizard) (Eukaryotes > Animals > Reptiles > Squamata)
Derived from the reference map by orthology, which does not show that the pathway is active here.
Class: Genetic Information Processing > Translation

Reactions
* L-Tyrosine => L-Tyrosyl-tRNA(Tyr). ATP + L-Tyrosine + tRNA(Tyr) <=> AMP + Diphosphate + L-Tyrosyl-tRNA(Tyr) (R02918, EC 6.1.1.1). Catalysed by tyrosyl-tRNA synthetase: YARS2 (128328448), YARS1 (128332938).
* L-Alanine => L-Alanyl-tRNA. ATP + L-Alanine + tRNA(Ala) <=> AMP + Diphosphate + L-Alanyl-tRNA (R03038, EC 6.1.1.7). Catalysed by alanyl-tRNA synthetase: AARS1 (128334246), AARS2 (128348933).
* L-Arginine => L-Arginyl-tRNA(Arg). ATP + L-Arginine + tRNA(Arg) <=> AMP + Diphosphate + L-Arginyl-tRNA(Arg) (R03646, EC 6.1.1.19). Catalysed by arginyl-tRNA synthetase: RARS2 (128341151), RARS1 (128342512).
* L-Asparagine => L-Asparaginyl-tRNA(Asn). ATP + L-Asparagine + tRNA(Asn) <=> AMP + Diphosphate + L-Asparaginyl-tRNA(Asn) (R03648, EC 6.1.1.22). Catalysed by asparaginyl-tRNA synthetase: NARS1 (128344482), NARS2 (128348925).
* L-Asparaginyl-tRNA(Asn) => L-Aspartyl-tRNA(Asn). L-Asparaginyl-tRNA(Asn) + L-Glutamate + Orthophosphate + ADP <=> L-Aspartyl-tRNA(Asn) + L-Glutamine + ATP + H2O (R04212, EC 6.3.5.6). Catalysed by aspartyl-tRNA(Asn)/glutamyl-tRNA(Gln) amidotransferase subunit A: QRSL1 (128341987); aspartyl-tRNA(Asn)/glutamyl-tRNA(Gln) amidotransferase subunit B: GATB (128325969); aspartyl-tRNA(Asn)/glutamyl-tRNA(Gln) amidotransferase subunit C: GATC (128338255).
* L-Cysteine => L-Cysteinyl-tRNA(Cys). ATP + L-Cysteine + tRNA(Cys) <=> AMP + Diphosphate + L-Cysteinyl-tRNA(Cys) (R03650, EC 6.1.1.16). Catalysed by cysteinyl-tRNA synthetase: CARS1 (128340424), CARS2 (128352225).
* L-Glutamine => Glutaminyl-tRNA. ATP + L-Glutamine + tRNA(Gln) <=> AMP + Diphosphate + Glutaminyl-tRNA (R03652, EC 6.1.1.18). Catalysed by glutaminyl-tRNA synthetase: QARS1 (128348122).
* Glutaminyl-tRNA => L-Glutamyl-tRNA(Gln). Glutaminyl-tRNA + L-Glutamate + Orthophosphate + ADP <=> L-Glutamyl-tRNA(Gln) + L-Glutamine + ATP + H2O (R03905, EC 6.3.5.7). Catalysed by aspartyl-tRNA(Asn)/glutamyl-tRNA(Gln) amidotransferase subunit A: QRSL1; aspartyl-tRNA(Asn)/glutamyl-tRNA(Gln) amidotransferase subunit B: GATB; aspartyl-tRNA(Asn)/glutamyl-tRNA(Gln) amidotransferase subunit C: GATC.
* Glycine => Glycyl-tRNA(Gly). ATP + Glycine + tRNA(Gly) <=> AMP + Diphosphate + Glycyl-tRNA(Gly) (R03654, EC 6.1.1.14). Catalysed by glycyl-tRNA synthetase: GARS1 (128330655).
* L-Histidine => L-Histidyl-tRNA(His). ATP + L-Histidine + tRNA(His) <=> AMP + Diphosphate + L-Histidyl-tRNA(His) (R03655, EC 6.1.1.21). Catalysed by histidyl-tRNA synthetase: 128322336, 128322337.
* L-Isoleucine => L-Isoleucyl-tRNA(Ile). ATP + L-Isoleucine + tRNA(Ile) <=> AMP + Diphosphate + L-Isoleucyl-tRNA(Ile) (R03656, EC 6.1.1.5). Catalysed by isoleucyl-tRNA synthetase: IARS1 (128345638), IARS2 (128350463).
* L-Leucine => L-Leucyl-tRNA. ATP + L-Leucine + tRNA(Leu) <=> AMP + Diphosphate + L-Leucyl-tRNA (R03657, EC 6.1.1.4). Catalysed by leucyl-tRNA synthetase: LARS2 (128330048), LARS1 (128345469).
* L-Lysine => L-Lysyl-tRNA. ATP + L-Lysine + tRNA(Lys) <=> AMP + Diphosphate + L-Lysyl-tRNA (R03658, EC 6.1.1.6). Catalysed by lysyl-tRNA synthetase, class II: KARS1 (128334483), 128337940.
* L-Methionine => L-Methionyl-tRNA. ATP + L-Methionine + tRNA(Met) <=> AMP + Diphosphate + L-Methionyl-tRNA (R03659, EC 6.1.1.10). Catalysed by methionyl-tRNA synthetase: MARS2 (128335350), MARS1 (128344609).
* L-Methionyl-tRNA + 10-Formyltetrahydrofolate <=> Tetrahydrofolate + N-Formylmethionyl-tRNA (R03940, EC 2.1.2.9). Catalysed by methionyl-tRNA formyltransferase: MTFMT (128335001).
* L-Phenylalanine => L-Phenylalanyl-tRNA(Phe). ATP + L-Phenylalanine + tRNA(Phe) <=> AMP + Diphosphate + L-Phenylalanyl-tRNA(Phe) (R03660, EC 6.1.1.20). Catalysed by phenylalanyl-tRNA synthetase alpha chain: FARS2 (128323860), FARSA (128348020); phenylalanyl-tRNA synthetase beta chain: FARSB (128350411).
* L-Proline => L-Prolyl-tRNA(Pro). ATP + L-Proline + tRNA(Pro) <=> AMP + Diphosphate + L-Prolyl-tRNA(Pro) (R03661, EC 6.1.1.15). Catalysed by bifunctional glutamyl/prolyl-tRNA synthetase: EPRS1 (128350470).
* L-Serine => L-Seryl-tRNA(Ser). ATP + L-Serine + tRNA(Ser) <=> AMP + Diphosphate + L-Seryl-tRNA(Ser) (R03662, EC 6.1.1.11). Catalysed by seryl-tRNA synthetase: SARS1 (128325081), SARS2 (128332424).
* L-Threonine => L-Threonyl-tRNA(Thr). ATP + L-Threonine + tRNA(Thr) <=> AMP + Diphosphate + L-Threonyl-tRNA(Thr) (R03663, EC 6.1.1.3). Catalysed by threonyl-tRNA synthetase: TARS3 (128334766), TARS2 (128336985), TARS1 (128342376).
* L-Tryptophan => L-Tryptophanyl-tRNA(Trp). ATP + L-Tryptophan + tRNA(Trp) <=> AMP + Diphosphate + L-Tryptophanyl-tRNA(Trp) (R03664, EC 6.1.1.2). Catalysed by tryptophanyl-tRNA synthetase: WARS1 (128336056), WARS2 (128347701).
* L-Valine => L-Valyl-tRNA(Val). ATP + L-Valine + tRNA(Val) <=> AMP + Diphosphate + L-Valyl-tRNA(Val) (R03665, EC 6.1.1.9). Catalysed by valyl-tRNA synthetase: VARS2 (128344863), VARS1 (128346424).
* L-Aspartate => L-Aspartyl-tRNA(Asp). tRNA(Asp) + L-Aspartate + ATP <=> L-Aspartyl-tRNA(Asp) + Diphosphate + AMP (R05577, EC 6.1.1.12). Catalysed by aspartyl-tRNA synthetase: DARS2 (128322539); aspartyl-tRNA synthetase: DARS1 (128329110).
* L-Glutamate => L-Glutamyl-tRNA(Glu). tRNA(Glu) + L-Glutamate + ATP <=> L-Glutamyl-tRNA(Glu) + Diphosphate + AMP (R05578, EC 6.1.1.17). Catalysed by glutamyl-tRNA synthetase: EARS2 (128336577); bifunctional glutamyl/prolyl-tRNA synthetase: EPRS1.
* L-Serine => L-Seryl-tRNA(Sec). ATP + L-Serine + tRNA(Sec) <=> AMP + Diphosphate + L-Seryl-tRNA(Sec) (R08218, EC 6.1.1.11). Catalysed by seryl-tRNA synthetase: SARS1, SARS2.
* L-Seryl-tRNA(Sec) => O-Phosphoseryl-tRNA(Sec). L-Seryl-tRNA(Sec) + ATP <=> O-Phosphoseryl-tRNA(Sec) + ADP (R08223, EC 2.7.1.164). Catalysed by O-phosphoseryl-tRNA(Sec) kinase: PSTK (128349942).
* O-Phosphoseryl-tRNA(Sec) => L-Selenocysteinyl-tRNA(Sec). O-Phosphoseryl-tRNA(Sec) + Selenophosphoric acid + H2O <=> L-Selenocysteinyl-tRNA(Sec) + 2 Orthophosphate (R08224, EC 2.9.1.2). Catalysed by O-phospho-L-seryl-tRNASec:L-selenocysteinyl-tRNA synthase: SEPSECS (128328282).
